Polypeptide chain elongation in Flavobacterium succinicans

Class: Protein biosynthesis. Proteins placed by automatic annotation (unreviewed entries).

Other members. Genes: efp (FLB_00600, A0A199XV54), efp (SAMN05444143_10632, A0A1I4W6I0)
